A KEGG organism pathway
Organism: Bifidobacterium animalis subsp. lactis Bl-04 (Prokaryotes > Bacteria > Actinomycetota > Bifidobacterium)
Genes are placed on KEGG's reference pathway by orthology. The organism may not use every step.

## Reaction sequence 1 (genes listed for only part of it)
Step 1: Pyruvate => (R)-2-Methylmalate. Reaction R07399. No gene is listed for this step.
Step 2: (R)-2-Methylmalate <=> 2-Methylmaleate. (R)-2-Methylmalate <=> 2-Methylmaleate + H2O (R03896, EC 4.2.1.35). Catalysed by 3-isopropylmalate/(R)-2-methylmalate dehydratase large subunit: Balac_0241; 3-isopropylmalate/(R)-2-methylmalate dehydratase small subunit: Balac_0242.
Step 3: 2-Methylmaleate <=> D-erythro-3-Methylmalate. 2-Methylmaleate + H2O <=> D-erythro-3-Methylmalate (R03898, EC 4.2.1.35). Catalysed by 3-isopropylmalate/(R)-2-methylmalate dehydratase large subunit: Balac_0241; 3-isopropylmalate/(R)-2-methylmalate dehydratase small subunit: Balac_0242.
Step 4: D-erythro-3-Methylmalate <=> 2-Oxobutanoate. 2-Oxobutanoate + CO2 + NADH + H+ <=> D-erythro-3-Methylmalate + NAD+ (R00994, EC 1.1.1.85). Catalysed by 3-isopropylmalate dehydrogenase: Balac_1362.

## Further reactions
* Pyruvate => (S)-2-Acetolactate. (S)-2-Acetolactate + CO2 <=> 2 Pyruvate (R00226, EC 2.2.1.6). Catalysed by acetolactate synthase I/II/III large subunit: Balac_0276; acetolactate synthase I/III small subunit: ilvH (Balac_0275).
* Itaconate <=> Itaconyl-CoA. ATP + Itaconate + CoA <=> ADP + Orthophosphate + Itaconyl-CoA (R02404, EC 6.2.1.5). Catalysed by succinyl-CoA synthetase alpha subunit: Balac_0816; succinyl-CoA synthetase beta subunit: Balac_0817.

The pathway described above: C5-Branched dibasic acid metabolism - Bifidobacterium animalis subsp. lactis Bl-04
KEGG pathway blc00660
Class: Metabolism > Carbohydrate metabolism
